Organism: Caballeronia calidae. Proteins placed by automatic annotation (unreviewed entries).

Sub-pathway: prephenate from chorismate
Step 1 of 1: chorismate mutase (EC 5.4.99.5). Genes: AWB78_00836 (A0A157ZR71)
  chorismate = prephenate [RHEA:13897]
Step 1 of 1: chorismate mutase (EC 5.4.99.5); prephenate dehydratase (EC 4.2.1.51). Genes: AWB78_03453 (A0A158C3T3)
  chorismate = prephenate [RHEA:13897]
  prephenate + H(+) = 3-phenylpyruvate + CO2 + H2O [RHEA:21648]

Pathway: prephenate biosynthesis (metabolic intermediate biosynthesis) in Caballeronia calidae.
